Organism: Candidatus Micropelagius thuwalensis. Proteins placed by automatic annotation (unreviewed entries).

Sub-pathway: sulfite from sulfate
Step 1 of 3: sulfate adenylyltransferase (EC 2.7.7.4). Genes: cysD (RS24_01517, U2WA98)
  sulfate + ATP + H(+) = adenosine 5'-phosphosulfate + diphosphate [RHEA:18133]
Step 1 of 3: sulfate adenylyltransferase (EC 2.7.7.4); adenylyl-sulfate kinase (EC 2.7.1.25). Genes: cenR (RS24_01518, U2WSG8)
  sulfate + ATP + H(+) = adenosine 5'-phosphosulfate + diphosphate [RHEA:18133]
  adenosine 5'-phosphosulfate + ATP = 3'-phosphoadenylyl sulfate + ADP + H(+) [RHEA:24152]

Pathway: hydrogen sulfide biosynthesis (sulfur metabolism) in Candidatus Micropelagius thuwalensis.
